Organism: Pisum sativum
Source: MapMan bin assignment (PLAZA 5.0)

Pyridoxal kinase (1):
Psat2g040920

MapMan bin: Coenzyme metabolism > pyridoxalphosphate biosynthesis > salvage biosynthetic pathway
Identifier: 7.7.2
Parent bin: Coenzyme metabolism > pyridoxalphosphate biosynthesis
Child terms with annotated genes: Coenzyme metabolism > pyridoxalphosphate biosynthesis > salvage biosynthetic pathway > pyridoxal kinase (SNO1/SOS4) (1)
